Propanoate degradation in Actinoallomurus bryophytorum

Class: Organic acid metabolism. Proteins placed by automatic annotation (unreviewed entries).

Member: aconitate hydratase (EC 4.2.1.3). Genes: FB559_5592 (A0A543CS10)
  citrate = D-threo-isocitrate [RHEA:10336]
Member: 3-isopropylmalate dehydratase (EC 4.2.1.33). Genes: leuC (FB559_0778, A0A543CDV2)
  (2R,3S)-3-isopropylmalate = (2S)-2-isopropylmalate [RHEA:32287]
